Glycerol degradation via glycerol kinase pathway in Candidatus Xianfuyuplasma coldseepsis

Class: Polyol metabolism. Proteins placed by automatic annotation (unreviewed entries).

Sub-pathway: sn-glycerol 3-phosphate from glycerol
Step 1 of 1: glycerol kinase (EC 2.7.1.30). Genes: glpK (G4Z02_08745, A0A7L7KTS3)
  glycerol + ATP = sn-glycerol 3-phosphate + ADP + H(+) [RHEA:21644]
